AGORA2 Klebsiella sp OBRC7, a genome-scale metabolic model of Klebsiella sp OBRC7: subsystems with one or two reactions
Reactions are grouped by the subsystem they have in other AGORA2 strains.

Polycyclic aromatic hydrocarbon degradation
1. Salicylate hydroxylase (EC 1.14.13.1)
   1-Hydroxy-2-naphthoate + 2 H+ + NADH + O2 => 1,2-Naphthalenediol + CO2 + H2O + NAD+  (cytoplasm)
   Genes: HMPREF1144_RS16175
2. salicylate,NADH:oxygen oxidoreductase (1-hydroxylating, decarboxylating), EC 1.14.13.1
   H+ + NADH + O2 + Salicylic acid, o-Hydroxybenzoic acid => Catechol + CO2 + H2O + NAD+  (cytoplasm)
   Genes: HMPREF1144_RS16175

Carbon fixation pathways in prokaryotes
1. 3-Hydroxypropionyl-CoA hydro-lyase
   3-hydroxypropanoyl-CoA(4-) <=> H2O + acryloyl-CoA(4-)  (cytoplasm)
   Genes: HMPREF1144_RS09020 or HMPREF1144_RS09305

Aminobenzoate degradation
1. 4-Nitrophenyl phosphate phosphohydrolase, EC 3.1.3.1, 3.1.3.2, 3.1.3.41
   4-nitrophenyl phosphate(2-) + H2O => H+ + phosphate + 4-Hydroxynitrobenzene, p-Nitrophenol  (cytoplasm)
   Genes: HMPREF1144_RS18395

Methane metabolism
1. D-arabino-3-Hexulose 6-phosphate formaldehyde-lyase, EC 4.1.2.43
   formaldehyde + D-ribulose 5-phosphate(2-) <=> D-arabino-6-Phospho-hex-3-ulose  (cytoplasm)
   Genes: HMPREF1144_RS24255
2. 6-phospho-3-hexuloisomerase, EC 5.3.1.27
   D-arabino-6-Phospho-hex-3-ulose <=> D-Fructose 6-phosphate  (cytoplasm)
   Genes: HMPREF1144_RS24260

Phosphonate and phosphinate metabolism
1. 2 aminoethylphosphonate pyruvate transaminase, EC 2.6.1.37
   (2-Aminoethyl)phosphonate + Pyruvate => L-alanine + Phosphonoacetaldehyde  (cytoplasm)
   Genes: HMPREF1144_RS20495

Biosynthesis of siderophore group nonribosomal peptides
1. isochorismatase, EC 3.3.2.1
   H2O + Isochorismate => 2,3-Dihydro-2,3-dihydroxybenzoate + Pyruvate  (cytoplasm)
   Genes: HMPREF1144_RS14425 or HMPREF1144_RS18455
2. 2,3-dihydro-2,3-dihydroxybenzoate dehydrogenase, EC 1.3.1.28
   2,3-Dihydro-2,3-dihydroxybenzoate + NAD+ <=> 2,3-Dihydroxybenzoate + H+ + NADH  (cytoplasm)
   Genes: HMPREF1144_RS14430

Nucleotide sugar metabolism
1. Glucose-1-Phosphate Thymidylyltransferase, EC 2.7.7.24
   dTTP + D-Glucose 1-phosphate + H+ => dTDP-glucose(2-) + Diphosphate  (cytoplasm)
   Genes: HMPREF1144_RS11340
2. DTDPglucose 4, 6-Dehydratase, EC 4.2.1.46
   dTDP-glucose(2-) => dTDP-4-dehydro-6-deoxy-alpha-D-glucose(2-) + H2O  (cytoplasm)
   Genes: HMPREF1144_RS11335 or HMPREF1144_RS25660

Heparan sulfate degradation
1. B-galactosidase (Lactulose)
   H2O + Lactulose => D-Fructose + D-Galactose  (cytoplasm)
   Genes: 936565.3.3547_16.peg or 936565.3.5655_12.peg

tRNA Charging
1. glutamyl-tRNA reductase, EC 1.2.1.70
   L-Glutamyl-tRNA(Glu) + H+ + NADPH => L-Glutamate 1-semialdehyde + NADP+ + tRNA (Glu)  (cytoplasm)
   Genes: HMPREF1144_RS05495
2. Glutamyl-tRNA synthetase, EC 6.1.1.17
   ATP + L-glutamate + tRNA (Glu) => AMP + L-Glutamyl-tRNA(Glu) + Diphosphate  (cytoplasm)
   Genes: HMPREF1144_RS29350

Miscellaneous
1. Carboxylic Acid Dissociation, EC 4.2.1.1
   CO2 + H2O <=> H+ + Bicarbonate  (cytoplasm)
   Genes: HMPREF1144_RS04155 or HMPREF1144_RS19095 or HMPREF1144_RS26795

Squalene and cholesterol synthesis
1. Isopentenyl-Diphosphate D-Isomerase, EC 5.3.3.2
   Isopentenyl diphosphate <=> Dimethylallyl diphosphate  (cytoplasm)
   Genes: HMPREF1144_RS30175

Aminophosphonate metabolism
1. phosphonoacetaldehyde hydrolase, EC 3.11.1.1
   H2O + Phosphonoacetaldehyde => Acetaldehyde + phosphate  (cytoplasm)
   Genes: HMPREF1144_RS20500

Oxidative phosphorylation
1. Inorganic Diphosphatase, EC 3.6.1.1
   H2O + Diphosphate => H+ + 2 phosphate  (cytoplasm)
   Genes: HMPREF1144_RS11810 or HMPREF1144_RS07965 or HMPREF1144_RS07700 or HMPREF1144_RS06300

Lipoate metabolism
1. RE1944, EC 2.3.1.65
   ATP + Lipoate <=> lipoyl-AMP(1-) + Diphosphate  (cytoplasm)
   Genes: HMPREF1144_RS18925 or HMPREF1144_RS11145

Selenoamino acid metabolism
1. Selenophosphate Synthase, EC 2.7.9.3
   ATP + H2O + Selenide => AMP + phosphate + Selenophosphate  (cytoplasm)
   Genes: HMPREF1144_RS17145